Coenzyme A biosynthesis in Phenylobacterium haematophilum

Class: Cofactor biosynthesis. Proteins placed by automatic annotation (unreviewed entries).

Sub-pathway: CoA from (R)-pantothenate
Step 1 of 5: pantothenate kinase (EC 2.7.1.33). Genes: coaX (GGQ61_000921, A0A839ZVY4)
  (R)-pantothenate + ATP = (R)-4'-phosphopantothenate + ADP + H(+) [RHEA:16373]
Step 3 of 5: phosphopantothenoylcysteine decarboxylase (EC 4.1.1.36); phosphopantothenate--cysteine ligase (CTP) (EC 6.3.2.5). Genes: coaBC (GGQ61_003374, A0A840A2M1)
  N-[(R)-4-phosphopantothenoyl]-L-cysteine + H(+) = (R)-4'-phosphopantetheine + CO2 [RHEA:16793]
  (R)-4'-phosphopantothenate + L-cysteine + CTP = N-[(R)-4-phosphopantothenoyl]-L-cysteine + CMP + diphosphate + H(+) [RHEA:19397]
Step 4 of 5: pantetheine-phosphate adenylyltransferase (EC 2.7.7.3). Genes: coaD (GGQ61_000453, A0A839ZU19), coaD (GGQ61_000248, A0A839ZVZ9)
  (R)-4'-phosphopantetheine + ATP + H(+) = 3'-dephospho-CoA + diphosphate [RHEA:19801]
Step 5 of 5: dephospho-CoA kinase (EC 2.7.1.24). Genes: coaE (GGQ61_003453, A0A840A685)
  3'-dephospho-CoA + ATP = ADP + CoA + H(+) [RHEA:18245]

Not placed at a step:
Other members. Genes: GGQ61_004172 (A0A840A4Z4)
